# LOC105162060 targets

Organism: Sesamum indicum
Source: PlantRegMap
Method: promoter motif matches that lie in conserved elements or pass the FunTFBS conservation filter

Targets with a functional binding site (FunTFBS) (11):
LOC105156353, LOC105157467, LOC105158260, LOC105161383, LOC105161509, LOC105162279, LOC105164098, LOC105164395, LOC105167610, LOC105172459, LOC105173934

Targets with a motif in a conserved element (63):
LOC105155510, LOC105155726, LOC105156801, LOC105157058, LOC105157249, LOC105157251, LOC105157642, LOC105157890, LOC105158187, LOC105158568, LOC105158788, LOC105159949, LOC105160020, LOC105160034, LOC105160043, LOC105160205, LOC105160223, LOC105160947, LOC105161111, LOC105161204, LOC105161421, LOC105161473, LOC105161927, LOC105162017, LOC105162777,
LOC105163221, LOC105163228, LOC105163353, LOC105163588, LOC105165151, LOC105165559, LOC105165888, LOC105166001, LOC105166293, LOC105167040, LOC105167202, LOC105167347, LOC105167603, LOC105167981, LOC105169487, LOC105169995, LOC105170997, LOC105170998, LOC105171153, LOC105171749, LOC105172074, LOC105172579, LOC105173829, LOC105174207, LOC105175170,
LOC105175592, LOC105175633, LOC105176157, LOC105176328, LOC105176847, LOC105177478, LOC105177504, LOC105179501, LOC105179768, LOC105179952, TRNAK-UUU, TRNAQ-UUG, TRNAS-AGA

Product: ethylene-responsive transcription factor ERF043
